Pathway: Methane metabolism - Corynebacterium confusum
KEGG pathway ccou00680
Organism: Corynebacterium confusum (Prokaryotes > Bacteria > Actinomycetota > Corynebacterium)
The steps and any description are KEGG's general ones. This genome's genes are matched to them by orthology.
Class: Metabolism > Energy metabolism

Methane is metabolized principally by methanotrophs and methanogens in the global carbon cycle. Methanotrophs consume methane as the only source of carbon, while methanogens produce methane as a metabolic byproduct. Methylotrophs, which are microorganisms that can obtain energy for growth by oxidizing one-carbon compounds, such as methanol and methane, are situated between methanotrophs and methanogens. Methanogens can obtain energy for growth by converting a limited number of substrates to methane under anaerobic conditions. Three types of methanogenic pathways are known: CO2 to methane, methanol to methane, and acetate to methane. Methanogens use 2-mercaptoethanesulfonate (CoM; coenzyme M) as the terminal methyl carrier in methanogenesis and have four enzymes for CoM biosynthesis. Coenzyme B-Coenzyme M heterodisulfide reductase (Hdr), requiring for the final reaction steps of methanogenic pathway, is divided into two types: cytoplasmic HdrABC in most methanogens and membrane-bound HdrED in Methanosarcina species. In methanotrophs and methyltrophs methane is oxidized to form formaldehyde, which is at the diverging point for further oxidation to CO2 for energy source and assimilation for biosynthesis. There are three pathways that convert formaldehyde to C2 or C3 compounds: serine pathway, ribulose monophosphate pathway, and xylulose monophosphate pathway. The first two pathways are found in prokaryotes and the third is found in yeast. As a special case of methylotrophs, various amines can be used as carbon sources in trimethylamine metabolism.

Serine biosynthesis, glycerate-3P => serine (module M00020, complete in this genome):
1. 3-Phospho-D-glycerate => 3-Phosphonooxypyruvate. 3-Phospho-D-glycerate + NAD+ <=> 3-Phosphonooxypyruvate + NADH + H+ (R01513, EC 1.1.1.95). Catalysed by D-3-phosphoglycerate dehydrogenase / 2-oxoglutarate reductase: serA (CCONF_05305).
2. 3-Phosphonooxypyruvate => O-Phospho-L-serine. O-Phospho-L-serine + 2-Oxoglutarate <=> 3-Phosphonooxypyruvate + L-Glutamate (R04173, EC 2.6.1.52). Catalysed by phosphoserine aminotransferase: serC (CCONF_03615).
3. O-Phospho-L-serine => L-Serine. O-Phospho-L-serine + H2O <=> L-Serine + Orthophosphate (R00582, EC 3.1.3.3). Catalysed by phosphoserine phosphatase: serB3 (CCONF_09415).

Formaldehyde assimilation, ribulose monophosphate pathway (module M00345, partly present):
1. D-Ribulose 5-phosphate + Formaldehyde => D-arabino-Hex-3-ulose 6-phosphate. Reaction R05338. No gene is listed for this step.
2. D-arabino-Hex-3-ulose 6-phosphate => D-Fructose 6-phosphate. Reaction R05339. No gene is listed for this step.
3. D-Fructose 6-phosphate => D-Fructose 1,6-bisphosphate. ATP + D-Fructose 6-phosphate <=> ADP + D-Fructose 1,6-bisphosphate (R00756, EC 2.7.1.11). Catalysed by ATP-dependent phosphofructokinase / diphosphate-dependent phosphofructokinase: pfkA (CCONF_05210).
4. D-Fructose 1,6-bisphosphate <=> D-Glyceraldehyde 3-phosphate. D-Fructose 1,6-bisphosphate <=> Glycerone phosphate + D-Glyceraldehyde 3-phosphate (R01068, EC 4.1.2.13). Catalysed by fructose-bisphosphate aldolase, class II: fba (CCONF_10330).

Further reactions:
Glycine => L-Serine. 5,10-Methylenetetrahydrofolate + Glycine + H2O <=> Tetrahydrofolate + L-Serine (R00945, EC 2.1.2.1). Catalysed by glycine hydroxymethyltransferase: glyA1 (CCONF_04310).
2-Phospho-D-glycerate <=> Phosphoenolpyruvate. 2-Phospho-D-glycerate <=> Phosphoenolpyruvate + H2O (R00658, EC 4.2.1.11). Catalysed by enolase 1/2/3: eno (CCONF_04180).
Oxaloacetate => (S)-Malate. (S)-Malate + NAD+ <=> Oxaloacetate + NADH + H+ (R00342, EC 1.1.1.37). Catalysed by malate dehydrogenase: mdh (CCONF_09010).
Acetate <=> Acetyl phosphate. ATP + Acetate <=> ADP + Acetyl phosphate (R00315, EC 2.7.2.1). Catalysed by acetate kinase: ackA (CCONF_10275).
Acetyl phosphate <=> Acetyl-CoA. Acetyl-CoA + Orthophosphate <=> CoA + Acetyl phosphate (R00230, EC 2.3.1.8). Catalysed by phosphate acetyltransferase: pta (CCONF_10280).
(2R)-3-Sulfolactate => 3-Sulfopyruvate. (2R)-3-Sulfolactate + NAD+ <=> 3-Sulfopyruvate + NADH + H+ (R07136, EC 1.1.1.37). Catalysed by malate dehydrogenase: mdh.
D-Fructose 1,6-bisphosphate => D-Fructose 6-phosphate. D-Fructose 1,6-bisphosphate + H2O <=> D-Fructose 6-phosphate + Orthophosphate (R00762, EC 3.1.3.11). Catalysed by fructose-1,6-bisphosphatase II: glpX (CCONF_04360).
L-Serine => 5,10-Methylenetetrahydromethanopterin. L-Serine + 5,6,7,8-Tetrahydromethanopterin <=> 5,10-Methylenetetrahydromethanopterin + Glycine + H2O (R09099, EC 2.1.2.1). Catalysed by glycine hydroxymethyltransferase: glyA1.
2-Phospho-D-glycerate <=> 3-Phospho-D-glycerate (R01518, EC 5.4.2.11). Catalysed by 2,3-bisphosphoglycerate-dependent phosphoglycerate mutase: gpmA (CCONF_01460).
Formate => CO2. Formate + NAD+ <=> H+ + CO2 + NADH (R00519, EC 1.17.1.9). Catalysed by formate dehydrogenase major subunit: fdhA (CCONF_04485), fdnG (CCONF_04490); formate dehydrogenase iron-sulfur subunit: fdnH (CCONF_04495).
Pyruvate => Phosphoenolpyruvate. ATP + Pyruvate + H2O <=> AMP + Phosphoenolpyruvate + Orthophosphate (R00199, EC 2.7.9.2). Catalysed by pyruvate, water dikinase: ppsA2 (CCONF_10805).

Modules complete in this genome:
Serine biosynthesis, glycerate-3P => serine (M00020)
